# RNA degradation - Alteromonas pelagimontana
KEGG pathway apel03018
Organism: Alteromonas pelagimontana (Prokaryotes > Bacteria > other Gammaproteobacteria > Alteromonas)
The steps and any description are KEGG's general ones. This genome's genes are matched to them by orthology.
Class: Genetic Information Processing > Folding, sorting and degradation

Genes
  rppH (CA267_006235): RNA pyrophosphohydrolase [K08311; EC 3.6.1.-]
  rne (CA267_000920): ribonuclease E [K08300; EC 3.1.26.12]
  rhlB (CA267_006805): ATP-dependent RNA helicase RhlB [K03732; EC 5.6.2.7]
  eno (CA267_013630): phosphopyruvate hydratase [K01689; EC 4.2.1.11]
  pnp (CA267_017890): polyribonucleotide nucleotidyltransferase [K00962; EC 2.7.7.8]
  CA267_014805: DEAD/DEAH box helicase [K11927; EC 5.6.2.7]
  rnr (CA267_012305): ribonuclease R [K12573; EC 3.1.13.1]
  CA267_006145: DEAD/DEAH box helicase [K05592; EC 5.6.2.7]
  recQ (CA267_010595): DNA helicase RecQ [K03654; EC 5.6.2.4]
  rho (CA267_006795): transcription termination factor Rho [K03628]
  CA267_017015: ribonuclease J [K12574; EC 3.1.-.-]
  CA267_018320: ATP-dependent 6-phosphofructokinase [K00850; EC 2.7.1.11]
  dnaK (CA267_002410): molecular chaperone DnaK [K04043]
  groL (CA267_008265): chaperonin GroEL [K04077; EC 5.6.1.7]
  hfq (CA267_011650): RNA chaperone Hfq [K03666]
  ppk1 (CA267_005200): polyphosphate kinase 1 [K00937; EC 2.7.4.1]
  pcnB (CA267_011935): polynucleotide adenylyltransferase PcnB [K00970; EC 2.7.7.19]
